Bacterial cellulose biosynthesis in Escherichia coli O139:H28 str. E24377A

Class: Glycan metabolism. Proteins placed by automatic annotation (unreviewed entries).

Member: cellulose synthase (UDP-forming) (EC 2.4.1.12). Genes: bcsA (EcE24377A_4021, A7ZT74)
  [(1->4)-beta-D-glucosyl](n) + UDP-alpha-D-glucose = [(1->4)-beta-D-glucosyl](n+1) + UDP + H(+) [RHEA:19929]
Member: diguanylate cyclase (EC 2.7.7.65). Genes: EcE24377A_2187 (A7ZN78)
  2 GTP = 3',3'-c-di-GMP + 2 diphosphate [RHEA:24898]
Other members. Genes: bcsC (EcE24377A_4018, A7ZT71), bcsB (EcE24377A_4020, A7ZT73)
